CTP biosynthesis via de novo pathway in Gambusia affinis

Class: Pyrimidine metabolism. Proteins placed by automatic annotation (unreviewed entries).

Sub-pathway: CTP from UDP
Step 2 of 2: CTP synthase (glutamine hydrolyzing) (EC 6.3.4.2). Genes: CCH79_00016791 (A0A315VLN9)
  UTP + L-glutamine + ATP + H2O = CTP + L-glutamate + ADP + phosphate + 2 H(+) [RHEA:26426]
